AGORA2 Cutibacterium acnes ERR2221379: Terpenoid backbone biosynthesis
Organism: Cutibacterium acnes ERR2221379
15 reactions and 7 genes.

1. 1-deoxy-D-xylulose 5-phosphate synthase, EC 4.1.3.37
   Glyceraldehyde 3-phosphate + H+ + Pyruvate -> CO2 + 1-deoxy-D-xylulose 5-phosphate  (cytosol)
   Genes: ERR2221379.contigs.RAST.CDS.2065

2. 1-deoxy-D-xylulose reductoisomerase, reversible, EC 1.1.1.267
   1-deoxy-D-xylulose 5-phosphate + H+ + NADPH <-> 2-C-methyl-D-erythritol 4-phosphate + NADP+  (cytosol)
   Genes: ERR2221379.contigs.RAST.CDS.620

3. 2-C-methyl-D-erythritol 4-phosphate cytidylyltransferase, EC 2.7.7.60
   2-C-methyl-D-erythritol 4-phosphate + CTP + H+ -> 4-(cytidine 5-diphospho)-2-C-methyl-D-erythritol + Diphosphate  (cytosol)
   Genes: ERR2221379.contigs.RAST.CDS.1488

4. 4-(cytidine 5-diphospho)-2-C-methyl-D-erythritol kinase, EC 2.7.1.148
   4-(cytidine 5-diphospho)-2-C-methyl-D-erythritol + ATP -> 2-phospho-4-(cytidine 5-diphospho)-2-C-methyl-D-erythritol + ADP + H+  (cytosol)
   Genes: ERR2221379.contigs.RAST.CDS.1676

5. 2-C-methyl-D-erythritol 2,4-cyclodiphosphate synthase, EC 4.6.1.12
   2-phospho-4-(cytidine 5-diphospho)-2-C-methyl-D-erythritol -> 2-C-methyl-D-erythritol 2,4-cyclodiphosphate + CMP  (cytosol)

6. 2C-methyl-D-erythritol 2,4 cyclodiphosphate dehydratase, EC 1.17.7.1
   2-C-methyl-D-erythritol 2,4-cyclodiphosphate + NADH -> 1-hydroxy-2-methyl-2-(E)-butenyl 4-diphosphate + H2O + NAD+  (cytosol)
   Genes: ERR2221379.contigs.RAST.CDS.624

7. 1-hydroxy-2-methyl-2-(E)-butenyl 4-diphosphate reductase (dmpp), EC 1.17.1.2
   1-hydroxy-2-methyl-2-(E)-butenyl 4-diphosphate + H+ + NADH -> Dimethylallyl diphosphate + H2O + NAD+  (cytosol)
   Genes: ERR2221379.contigs.RAST.CDS.267

8. 4-hydroxy-3-methylbut-2-enyl diphosphate reductase (NADP), reversible, EC 1.17.1.2
   1-hydroxy-2-methyl-2-(E)-butenyl 4-diphosphate + H+ + NADPH <-> Dimethylallyl diphosphate + H2O + NADP+  (cytosol)
   Genes: ERR2221379.contigs.RAST.CDS.267

9. 1-hydroxy-2-methyl-2-(E)-butenyl 4-diphosphate reductase (ipdp), EC 1.17.1.2
   1-hydroxy-2-methyl-2-(E)-butenyl 4-diphosphate + H+ + NADH -> H2O + Isopentenyl diphosphate + NAD+  (cytosol)
   Genes: ERR2221379.contigs.RAST.CDS.267

10. geranylgeranyltranstransferase, EC 2.5.1.81
   2-trans,6-trans,10-trans-geranylgeranyl diphosphate(3-) + Isopentenyl diphosphate -> all-trans-Pentaprenyl diphosphate + Diphosphate  (cytosol)
   Genes: ERR2221379.contigs.RAST.CDS.65

11. trans-pentaprenyltranstransferase, EC 2.5.1.90
   Isopentenyl diphosphate + all-trans-Pentaprenyl diphosphate -> all-trans-Hexaprenyl diphosphate + Diphosphate  (cytosol)
   Genes: ERR2221379.contigs.RAST.CDS.65

12. trans-hexaprenyltranstransferase, EC 2.5.1.30
   all-trans-Hexaprenyl diphosphate + Isopentenyl diphosphate -> all-trans-Heptaprenyl diphosphate + Diphosphate  (cytosol)
   Genes: ERR2221379.contigs.RAST.CDS.65

13. all-trans-Heptaprenyltransferase, EC 2.5.1.90
   all-trans-Heptaprenyl diphosphate + Isopentenyl diphosphate -> all-trans-Octaprenyl diphosphate + Diphosphate  (cytosol)
   Genes: ERR2221379.contigs.RAST.CDS.65

14. All-trans-Octaprenyltransferase
   Isopentenyl diphosphate + all-trans-Octaprenyl diphosphate -> all-trans-Nonaprenyl diphosphate; solanesyl diphosphate + Diphosphate  (cytosol)
   Genes: ERR2221379.contigs.RAST.CDS.65

15. isopentenyl-diphosphateNAD(P)+ oxidoreductase, EC 1.17.1.2
   1-hydroxy-2-methyl-2-(E)-butenyl 4-diphosphate + H+ + NADPH -> H2O + Isopentenyl diphosphate + NADP+  (cytosol)
   Genes: ERR2221379.contigs.RAST.CDS.267